# Caffeine metabolism - Sorghum bicolor (sorghum)
KEGG pathway sbi00232
Organism: Sorghum bicolor (sorghum) (Eukaryotes > Plants > Monocots > Grass family)
Derived from the reference map by orthology, which does not show that the pathway is active here.
Class: Metabolism > Biosynthesis of other secondary metabolites

## Reactions
* 1-Methylxanthine => 1-Methyluric acid. 1-Methylxanthine + H2O + Oxygen <=> 1-Methyluric acid + Hydrogen peroxide (R07942, EC 1.17.3.2). Catalysed by xanthine dehydrogenase/oxidase: 110434890.
* 1,3,7-Trimethyluric acid => 3,6,8-Trimethylallantoin. 1,3,7-Trimethyluric acid + Oxygen + 2 H2O <=> 3,6,8-Trimethylallantoin + CO2 + Hydrogen peroxide (R07981, EC 1.7.3.3). Catalysed by urate oxidase: 110433901.
* 1,7-Dimethylxanthine => 1,7-Dimethyluric acid. 1,7-Dimethylxanthine + Oxygen + H2O <=> 1,7-Dimethyluric acid + Hydrogen peroxide (R07977, EC 1.17.3.2). Catalysed by xanthine dehydrogenase/oxidase: 110434890.
* Theobromine => 3,7-Dimethyluric acid. Theobromine + H2O + Oxygen <=> 3,7-Dimethyluric acid + Hydrogen peroxide (R07978, EC 1.17.3.2). Catalysed by xanthine dehydrogenase/oxidase: 110434890.
* 7-Methylxanthine => 7-Methyluric acid. 7-Methylxanthine + Oxygen + H2O <=> 7-Methyluric acid + Hydrogen peroxide (R07979, EC 1.17.3.2). Catalysed by xanthine dehydrogenase/oxidase: 110434890.
